Xenobiotics metabolism in Eggerthella lenta 11C
Subsystem of AGORA2 Eggerthella lenta 11C, a genome-scale metabolic model of Eggerthella lenta 11C, version 2.01. It holds 19 reactions and 16 genes.

reaction | equation | compartment | EC | gene rule | PMID
alcophosphamide:NAD+ oxidoreductase | Aldophosphamide + H+ + NADH <-> Alcophosphamide + NAD+ | cytosol | - | Eggerthella_lenta_11C.CDS.2701_CDS or Eggerthella_lenta_11C.CDS.2701 | -
2-carboxybenzaldehyde dehydrogenase | H2O + NAD+ + o-Formylbenzoic acid <-> 2 H+ + NADH + Phthalate | cytosol | - | Eggerthella_lenta_11C.CDS.2851_CDS or Eggerthella_lenta_11C.CDS.2851 | -
cis-3-Chloro-2-propene-1-ol:NAD+ oxidoreductase | cis-3-Chloro-2-propene-1-ol + NAD+ <-> cis-3-Chloroallyl aldehyde + H+ + NADH | cytosol | - | Eggerthella_lenta_11C.CDS.2701 or Eggerthella_lenta_11C.CDS.2701_CDS | -
5-deoxy-5-fluorocytidine aminohydrolase | 5-Deoxy-5-fluorocytidine + H2O + H+ <-> 5-Deoxy-5-fluorouridine + Ammonium | cytosol | - | Eggerthella_lenta_11C.CDS.987_CDS or Eggerthella_lenta_11C.CDS.987 | -
formaldehyde:NAD+ oxidoreductase (mycothiol-formylating) | formaldehyde + Mycothiol + NAD+ <-> H+ + NADH + S-Formylmycothiol | cytosol | - | Eggerthella_lenta_11C.CDS.2851 or Eggerthella_lenta_11C.CDS.2851_CDS | -
5-fluorouridine monophosphate:diphosphate phospho-alpha-D-ribosyl-transferase | 5-Fluorouracil + H+ + 5-Phospho-alpha-D-ribose 1-diphosphate <-> 5-Fluorouridine monophosphate + Diphosphate | cytosol | - | Eggerthella_lenta_11C.CDS.630 or Eggerthella_lenta_11C.CDS.630_CDS or Eggerthella_lenta_11C.CDS.3221_CDS or Eggerthella_lenta_11C.CDS.3221 | -
ATP:guanidinoethyyl-methyl-phosphate phosphotransferase | ATP + Guanidinoethyl methyl phosphate <-> ADP + H+ + N-Phosphoguanidinoethyl methyl phosphate | cytosol | - | Eggerthella_lenta_11C.CDS.3216_CDS or Eggerthella_lenta_11C.CDS.3216 | -
Trichloroethanol:NAD+ Oxidoreductase | Chloral Hydrate + H+ + NADH -> Trichloroethanol + H2O + NAD+ | cytosol | 1.1.1.1 | Eggerthella_lenta_11C.CDS.2701_CDS or Eggerthella_lenta_11C.CDS.2701 | -
4-Hydroxymethylsalicylaldehyde: NAD+ Oxidoreductase | 2-Hydroxy-4-hydroxymethyl-benzaldehyde + H2O + NAD+ <-> 4-Hydroxymethylsalicylate + 2 H+ + NADH | cytosol | - | Eggerthella_lenta_11C.CDS.2851_CDS or Eggerthella_lenta_11C.CDS.2851 | -
1-Hydroxy-2-naphthaldehyde: NAD+ Oxidoreductase | 1-Hydroxy-2-naphthaldehyde + H2O + NAD+ <-> 1-Hydroxy-2-naphthoate + 2 H+ + NADH | cytosol | - | Eggerthella_lenta_11C.CDS.2851_CDS or Eggerthella_lenta_11C.CDS.2851 | -
4-hydroxy-5-phenyltetrahydro-1,3-oxazin-2-one:NAD+ oxidoreductase | 4-Hydroxy-5-phenyltetrahydro-1,3-oxazin-2-one + NAD+ <-> 5-Phenyl-1,3-oxazinane-2,4-dione + H+ + NADH | cytosol | - | Eggerthella_lenta_11C.CDS.2701 or Eggerthella_lenta_11C.CDS.2701_CDS | -
3-Methylsalicylaldehyde: NAD+ Oxidoreductase | H2O + 2-Hydroxy-3-methylbenzaldehyde + NAD+ <-> 3-Methylsalicylate + 2 H+ + NADH | cytosol | - | Eggerthella_lenta_11C.CDS.2851 or Eggerthella_lenta_11C.CDS.2851_CDS | -
1-Naphthaldehyde: NAD+ Oxidoreductase | 1-Naphthaldehyde + H2O + NAD+ <-> alpha-Naphthoic acid + 2 H+ + NADH | cytosol | - | Eggerthella_lenta_11C.CDS.2851 or Eggerthella_lenta_11C.CDS.2851_CDS | -
2-Naphthaldehyde: NAD+ Oxidoreductase | 2-Naphthaldehyde + H2O + NAD+ <-> beta-Naphthoic acid + 2 H+ + NADH | cytosol | - | Eggerthella_lenta_11C.CDS.2851 or Eggerthella_lenta_11C.CDS.2851_CDS | -
Paraoxon Hydrolase | H2O + Paraoxon <-> 4-nitrophenolate + Diethylphosphoric acid + H+ | cytosol | - | Eggerthella_lenta_11C.CDS.3141_CDS or Eggerthella_lenta_11C.CDS.3141 | -
Parathion Hydrolase | H2O + Parathion <-> 4-nitrophenolate + Diethylthiophosphoric acid + H+ | cytosol | - | Eggerthella_lenta_11C.CDS.3141_CDS or Eggerthella_lenta_11C.CDS.3141 | -
2-phenyl-1,3-propanediol monocarbamate:NAD+ oxidoreductase | 2-Phenyl-1,3-propanediol monocarbamate + NAD+ <-> 3-Carbamoyl-2-phenylpropionaldehyde + H+ + NADH | cytosol | - | Eggerthella_lenta_11C.CDS.2701 or Eggerthella_lenta_11C.CDS.2701_CDS | -
trans-3-Chloro-2-propene-1-ol:NAD+ oxidoreductase | NAD+ + trans-3-Chloro-2-propene-1-ol <-> H+ + NADH + trans-3-Chloroallyl aldehyde | cytosol | - | Eggerthella_lenta_11C.CDS.2701_CDS or Eggerthella_lenta_11C.CDS.2701 | -
ATP:viomycin O-phosphotransferase | ATP + Viomycin <-> ADP + H+ + O-Phosphoviomycin | cytosol | - | Eggerthella_lenta_11C.CDS.376 or Eggerthella_lenta_11C.CDS.376_CDS | -

Genes: Eggerthella_lenta_11C.CDS.2701_CDS, Eggerthella_lenta_11C.CDS.2701, Eggerthella_lenta_11C.CDS.2851_CDS, Eggerthella_lenta_11C.CDS.2851, Eggerthella_lenta_11C.CDS.987_CDS, Eggerthella_lenta_11C.CDS.987, Eggerthella_lenta_11C.CDS.630, Eggerthella_lenta_11C.CDS.630_CDS, Eggerthella_lenta_11C.CDS.3221_CDS, Eggerthella_lenta_11C.CDS.3221, Eggerthella_lenta_11C.CDS.3216_CDS, Eggerthella_lenta_11C.CDS.3216, Eggerthella_lenta_11C.CDS.3141_CDS, Eggerthella_lenta_11C.CDS.3141, Eggerthella_lenta_11C.CDS.376, Eggerthella_lenta_11C.CDS.376_CDS